Organism: Paenacidovorax caeni. Proteins placed by automatic annotation (unreviewed entries).

Member: tRNA (guanine(46)-N(7))-methyltransferase (EC 2.1.1.33). Genes: trmB (SAMN04489707_101050, A0A1I7HEQ7)
  guanosine(46) in tRNA + S-adenosyl-L-methionine = N(7)-methylguanosine(46) in tRNA + S-adenosyl-L-homocysteine [RHEA:42708]

Pathway: N(7)-methylguanine-tRNA biosynthesis (trna modification) in Paenacidovorax caeni.
